A KEGG organism pathway
Organism: Phocoenobacter skyensis (Prokaryotes > Bacteria > other Gammaproteobacteria > Phocoenobacter)
Derived from the reference map by orthology, which does not show that the pathway is active here.

Reaction sequence 1
1) Acetyl-[acyl-carrier protein] + Malonyl-[acyl-carrier protein] => Acetoacetyl-[acp]. Acetyl-[acyl-carrier protein] + Malonyl-[acyl-carrier protein] <=> Acetoacetyl-[acp] + CO2 + Acyl-carrier protein (R04355, EC 2.3.1.41). Catalysed by 3-oxoacyl-[acyl-carrier-protein] synthase I: A6B44_07030.
2) Acetoacetyl-[acp] <=> (3R)-3-Hydroxybutanoyl-[acyl-carrier protein]. (3R)-3-Hydroxybutanoyl-[acyl-carrier protein] + NADP+ <=> Acetoacetyl-[acp] + NADPH + H+ (R04533, EC 1.1.1.100). Catalysed by 3-oxoacyl-[acyl-carrier protein] reductase: fabG (A6B44_08160).
3) (3R)-3-Hydroxybutanoyl-[acyl-carrier protein] <=> But-2-enoyl-[acyl-carrier protein]. (3R)-3-Hydroxybutanoyl-[acyl-carrier protein] <=> But-2-enoyl-[acyl-carrier protein] + H2O (R04428, EC 4.2.1.59). Catalysed by 3-hydroxyacyl-[acyl-carrier protein] dehydratase / trans-2-decenoyl-[acyl-carrier protein] isomerase: A6B44_08595; 3-hydroxyacyl-[acyl-carrier-protein] dehydratase: A6B44_06125.
4) But-2-enoyl-[acyl-carrier protein] <=> Butyryl-[acp]. Butyryl-[acp] + NAD+ <=> But-2-enoyl-[acyl-carrier protein] + NADH + H+ (R04429, EC 1.3.1.9). Catalysed by enoyl-[acyl-carrier protein] reductase I: A6B44_02425. Alternatively: Butyryl-[acp] + NADP+ <=> But-2-enoyl-[acyl-carrier protein] + NADPH + H+ (R04430, EC 1.3.1.10). Catalysed by enoyl-[acyl-carrier protein] reductase I: A6B44_02425.
5) Butyryl-[acp] + Malonyl-[acyl-carrier protein] => 3-Oxohexanoyl-[acp]. Butyryl-[acp] + Malonyl-[acyl-carrier protein] <=> 3-Oxohexanoyl-[acp] + CO2 + Acyl-carrier protein (R04952, EC 2.3.1.41). Catalysed by 3-oxoacyl-[acyl-carrier-protein] synthase I: A6B44_07030.
6) 3-Oxohexanoyl-[acp] <=> (3R)-3-Hydroxyhexanoyl-[acyl-carrier protein]. (3R)-3-Hydroxyhexanoyl-[acyl-carrier protein] + NADP+ <=> 3-Oxohexanoyl-[acp] + NADPH + H+ (R04953, EC 1.1.1.100). Catalysed by 3-oxoacyl-[acyl-carrier protein] reductase: fabG.
7) (3R)-3-Hydroxyhexanoyl-[acyl-carrier protein] <=> trans-Hex-2-enoyl-[acp]. (3R)-3-Hydroxyhexanoyl-[acyl-carrier protein] <=> trans-Hex-2-enoyl-[acp] + H2O (R04954, EC 4.2.1.59). Catalysed by 3-hydroxyacyl-[acyl-carrier protein] dehydratase / trans-2-decenoyl-[acyl-carrier protein] isomerase: A6B44_08595; 3-hydroxyacyl-[acyl-carrier-protein] dehydratase: A6B44_06125.
8) trans-Hex-2-enoyl-[acp] <=> Hexanoyl-[acp]. Hexanoyl-[acp] + NAD+ <=> trans-Hex-2-enoyl-[acp] + NADH + H+ (R04955, EC 1.3.1.9). Catalysed by enoyl-[acyl-carrier protein] reductase I: A6B44_02425. Alternatively: Hexanoyl-[acp] + NADP+ <=> trans-Hex-2-enoyl-[acp] + NADPH + H+ (R04956, EC 1.3.1.10). Catalysed by enoyl-[acyl-carrier protein] reductase I: A6B44_02425.
9) Hexanoyl-[acp] + Malonyl-[acyl-carrier protein] => 3-Oxooctanoyl-[acp]. Hexanoyl-[acp] + Malonyl-[acyl-carrier protein] <=> 3-Oxooctanoyl-[acp] + CO2 + Acyl-carrier protein (R04957, EC 2.3.1.41). Catalysed by 3-oxoacyl-[acyl-carrier-protein] synthase I: A6B44_07030.
10) 3-Oxooctanoyl-[acp] <=> (3R)-3-Hydroxyoctanoyl-[acyl-carrier protein]. (3R)-3-Hydroxyoctanoyl-[acyl-carrier protein] + NADP+ <=> 3-Oxooctanoyl-[acp] + NADPH + H+ (R04536, EC 1.1.1.100). Catalysed by 3-oxoacyl-[acyl-carrier protein] reductase: fabG.
11) (3R)-3-Hydroxyoctanoyl-[acyl-carrier protein] <=> trans-Oct-2-enoyl-[acp]. (3R)-3-Hydroxyoctanoyl-[acyl-carrier protein] <=> trans-Oct-2-enoyl-[acp] + H2O (R04537, EC 4.2.1.59). Catalysed by 3-hydroxyacyl-[acyl-carrier protein] dehydratase / trans-2-decenoyl-[acyl-carrier protein] isomerase: A6B44_08595; 3-hydroxyacyl-[acyl-carrier-protein] dehydratase: A6B44_06125.
12) trans-Oct-2-enoyl-[acp] <=> Octanoyl-[acp]. Octanoyl-[acp] + NAD+ <=> trans-Oct-2-enoyl-[acp] + NADH + H+ (R04958, EC 1.3.1.9). Catalysed by enoyl-[acyl-carrier protein] reductase I: A6B44_02425. Alternatively: Octanoyl-[acp] + NADP+ <=> trans-Oct-2-enoyl-[acp] + NADPH + H+ (R04959, EC 1.3.1.10). Catalysed by enoyl-[acyl-carrier protein] reductase I: A6B44_02425.
13) Octanoyl-[acp] + Malonyl-[acyl-carrier protein] => 3-Oxodecanoyl-[acp]. Octanoyl-[acp] + Malonyl-[acyl-carrier protein] <=> 3-Oxodecanoyl-[acp] + CO2 + Acyl-carrier protein (R04960, EC 2.3.1.41). Catalysed by 3-oxoacyl-[acyl-carrier-protein] synthase I: A6B44_07030.
14) 3-Oxodecanoyl-[acp] <=> (3R)-3-Hydroxydecanoyl-[acyl-carrier protein]. (3R)-3-Hydroxydecanoyl-[acyl-carrier protein] + NADP+ <=> 3-Oxodecanoyl-[acp] + NADPH (R04534, EC 1.1.1.100). Catalysed by 3-oxoacyl-[acyl-carrier protein] reductase: fabG.
15) (3R)-3-Hydroxydecanoyl-[acyl-carrier protein] <=> trans-Dec-2-enoyl-[acp]. (3R)-3-Hydroxydecanoyl-[acyl-carrier protein] <=> trans-Dec-2-enoyl-[acp] + H2O (R04535, EC 4.2.1.59). Catalysed by 3-hydroxyacyl-[acyl-carrier protein] dehydratase / trans-2-decenoyl-[acyl-carrier protein] isomerase: A6B44_08595; 3-hydroxyacyl-[acyl-carrier-protein] dehydratase: A6B44_06125.
16) trans-Dec-2-enoyl-[acp] <=> Decanoyl-[acp]. Decanoyl-[acp] + NAD+ <=> trans-Dec-2-enoyl-[acp] + NADH + H+ (R04961, EC 1.3.1.9). Catalysed by enoyl-[acyl-carrier protein] reductase I: A6B44_02425. Alternatively: Decanoyl-[acp] + NADP+ <=> trans-Dec-2-enoyl-[acp] + NADPH + H+ (R04962, EC 1.3.1.10). Catalysed by enoyl-[acyl-carrier protein] reductase I: A6B44_02425.
17) Decanoyl-[acp] + Malonyl-[acyl-carrier protein] => 3-Oxododecanoyl-[acp]. Decanoyl-[acp] + Malonyl-[acyl-carrier protein] <=> 3-Oxododecanoyl-[acp] + CO2 + Acyl-carrier protein (R04963, EC 2.3.1.41). Catalysed by 3-oxoacyl-[acyl-carrier-protein] synthase I: A6B44_07030.
18) 3-Oxododecanoyl-[acp] <=> (3R)-3-Hydroxydodecanoyl-[acyl-carrier protein]. (3R)-3-Hydroxydodecanoyl-[acyl-carrier protein] + NADP+ <=> 3-Oxododecanoyl-[acp] + NADPH + H+ (R04964, EC 1.1.1.100). Catalysed by 3-oxoacyl-[acyl-carrier protein] reductase: fabG.
19) (3R)-3-Hydroxydodecanoyl-[acyl-carrier protein] <=> trans-Dodec-2-enoyl-[acp]. (3R)-3-Hydroxydodecanoyl-[acyl-carrier protein] <=> trans-Dodec-2-enoyl-[acp] + H2O (R04965, EC 4.2.1.59). Catalysed by 3-hydroxyacyl-[acyl-carrier protein] dehydratase / trans-2-decenoyl-[acyl-carrier protein] isomerase: A6B44_08595; 3-hydroxyacyl-[acyl-carrier-protein] dehydratase: A6B44_06125.
20) trans-Dodec-2-enoyl-[acp] <=> Dodecanoyl-[acyl-carrier protein]. Dodecanoyl-[acyl-carrier protein] + NAD+ <=> trans-Dodec-2-enoyl-[acp] + NADH + H+ (R04724, EC 1.3.1.9). Catalysed by enoyl-[acyl-carrier protein] reductase I: A6B44_02425. Alternatively: Dodecanoyl-[acyl-carrier protein] + NADP+ <=> trans-Dodec-2-enoyl-[acp] + NADPH + H+ (R04725, EC 1.3.1.10). Catalysed by enoyl-[acyl-carrier protein] reductase I: A6B44_02425.
21) Dodecanoyl-[acyl-carrier protein] + Malonyl-[acyl-carrier protein] => 3-Oxotetradecanoyl-[acp]. Dodecanoyl-[acyl-carrier protein] + Malonyl-[acyl-carrier protein] <=> 3-Oxotetradecanoyl-[acp] + CO2 + Acyl-carrier protein (R04726, EC 2.3.1.41). Catalysed by 3-oxoacyl-[acyl-carrier-protein] synthase I: A6B44_07030.
22) 3-Oxotetradecanoyl-[acp] <=> (3R)-3-Hydroxytetradecanoyl-[acyl-carrier protein]. (3R)-3-Hydroxytetradecanoyl-[acyl-carrier protein] + NADP+ <=> 3-Oxotetradecanoyl-[acp] + NADPH + H+ (R04566, EC 1.1.1.100). Catalysed by 3-oxoacyl-[acyl-carrier protein] reductase: fabG.
23) (3R)-3-Hydroxytetradecanoyl-[acyl-carrier protein] <=> trans-Tetradec-2-enoyl-[acp]. (3R)-3-Hydroxytetradecanoyl-[acyl-carrier protein] <=> trans-Tetradec-2-enoyl-[acp] + H2O (R04568, EC 4.2.1.59). Catalysed by 3-hydroxyacyl-[acyl-carrier protein] dehydratase / trans-2-decenoyl-[acyl-carrier protein] isomerase: A6B44_08595; 3-hydroxyacyl-[acyl-carrier-protein] dehydratase: A6B44_06125.
24) trans-Tetradec-2-enoyl-[acp] <=> Tetradecanoyl-[acp]. Tetradecanoyl-[acp] + NAD+ <=> trans-Tetradec-2-enoyl-[acp] + NADH + H+ (R04966, EC 1.3.1.9). Catalysed by enoyl-[acyl-carrier protein] reductase I: A6B44_02425. Alternatively: Tetradecanoyl-[acp] + NADP+ <=> trans-Tetradec-2-enoyl-[acp] + NADPH + H+ (R04967, EC 1.3.1.10). Catalysed by enoyl-[acyl-carrier protein] reductase I: A6B44_02425.
25) Tetradecanoyl-[acp] + Malonyl-[acyl-carrier protein] => 3-Oxohexadecanoyl-[acp]. Tetradecanoyl-[acp] + Malonyl-[acyl-carrier protein] <=> 3-Oxohexadecanoyl-[acp] + CO2 + Acyl-carrier protein (R04968, EC 2.3.1.41). Catalysed by 3-oxoacyl-[acyl-carrier-protein] synthase I: A6B44_07030.
26) 3-Oxohexadecanoyl-[acp] <=> (3R)-3-Hydroxypalmitoyl-[acyl-carrier protein]. (3R)-3-Hydroxypalmitoyl-[acyl-carrier protein] + NADP+ <=> 3-Oxohexadecanoyl-[acp] + NADPH + H+ (R04543, EC 1.1.1.100). Catalysed by 3-oxoacyl-[acyl-carrier protein] reductase: fabG.
27) (3R)-3-Hydroxypalmitoyl-[acyl-carrier protein] <=> trans-Hexadec-2-enoyl-[acp]. (3R)-3-Hydroxypalmitoyl-[acyl-carrier protein] <=> trans-Hexadec-2-enoyl-[acp] + H2O (R04544, EC 4.2.1.59). Catalysed by 3-hydroxyacyl-[acyl-carrier protein] dehydratase / trans-2-decenoyl-[acyl-carrier protein] isomerase: A6B44_08595; 3-hydroxyacyl-[acyl-carrier-protein] dehydratase: A6B44_06125.
28) trans-Hexadec-2-enoyl-[acp] <=> Hexadecanoyl-[acp]. Hexadecanoyl-[acp] + NAD+ <=> trans-Hexadec-2-enoyl-[acp] + NADH + H+ (R04969, EC 1.3.1.9). Catalysed by enoyl-[acyl-carrier protein] reductase I: A6B44_02425. Alternatively: Hexadecanoyl-[acp] + NADP+ <=> trans-Hexadec-2-enoyl-[acp] + NADPH + H+ (R04970, EC 1.3.1.10). Catalysed by enoyl-[acyl-carrier protein] reductase I: A6B44_02425.

Reaction sequence 2 (genes listed for only part of it)
1) Acetyl-CoA <=> Malonyl-CoA. ATP + Acetyl-CoA + HCO3- <=> ADP + Orthophosphate + Malonyl-CoA (R00742, EC 6.4.1.2). Catalysed by acetyl-CoA carboxylase, biotin carboxylase subunit: A6B44_00285; acetyl-CoA carboxylase carboxyl transferase subunit alpha: A6B44_00565; acetyl-CoA carboxylase carboxyl transferase subunit beta: A6B44_03830; acetyl-CoA carboxylase biotin carboxyl carrier protein: A6B44_00280.
2) Malonyl-CoA => Malonyl-[acyl-carrier protein]. Malonyl-CoA + Acyl-carrier protein <=> CoA + Malonyl-[acyl-carrier protein] (R01626, EC 2.3.1.39). Catalysed by [acyl-carrier-protein] S-malonyltransferase: A6B44_08165.
3) From the substrate of step 1: Acetyl-CoA => Acetyl-[acyl-carrier protein]. Reaction R01624. No gene is listed for this step.
4) Acetyl-[acyl-carrier protein] + Malonyl-[acyl-carrier protein] => Acetoacetyl-[acp]. Reaction R04355 (A6B44_07030), as in step 1 of reaction sequence 1.
Alternative to steps 3-4: Acetyl-CoA + Malonyl-[acyl-carrier protein] => Acetoacetyl-[acp]. Acetyl-CoA + Malonyl-[acyl-carrier protein] <=> Acetoacetyl-[acp] + CoA + CO2 (R10707, EC 2.3.1.180). Catalysed by 3-oxoacyl-[acyl-carrier-protein] synthase III: A6B44_09285.

Further reactions
Hexadecanoic acid => Palmitoyl-CoA. ATP + Hexadecanoic acid + CoA <=> AMP + Palmitoyl-CoA + Diphosphate (R01280, EC 6.2.1.3). Catalysed by long-chain-fatty-acid---CoA ligase: A6B44_03210, A6B44_08725.
Acyl-[acyl-carrier protein] + Malonyl-[acyl-carrier protein] => 3-Oxoacyl-[acyl-carrier protein]. Acyl-[acyl-carrier protein] + Malonyl-[acyl-carrier protein] <=> 3-Oxoacyl-[acyl-carrier protein] + CO2 + Acyl-carrier protein (R02768, EC 2.3.1.41). Catalysed by 3-oxoacyl-[acyl-carrier-protein] synthase I: A6B44_07030.
3-Oxoacyl-[acyl-carrier protein] <=> (3R)-3-Hydroxyacyl-[acyl-carrier protein]. (3R)-3-Hydroxyacyl-[acyl-carrier protein] + NADP+ <=> 3-Oxoacyl-[acyl-carrier protein] + NADPH + H+ (R02767, EC 1.1.1.100). Catalysed by 3-oxoacyl-[acyl-carrier protein] reductase: fabG.
(3R)-3-Hydroxyacyl-[acyl-carrier protein] <=> trans-2,3-Dehydroacyl-[acyl-carrier protein]. (3R)-3-Hydroxyacyl-[acyl-carrier protein] <=> trans-2,3-Dehydroacyl-[acyl-carrier protein] + H2O (R10208, EC 4.2.1.59). Catalysed by 3-hydroxyacyl-[acyl-carrier protein] dehydratase / trans-2-decenoyl-[acyl-carrier protein] isomerase: A6B44_08595; 3-hydroxyacyl-[acyl-carrier-protein] dehydratase: A6B44_06125.
trans-2,3-Dehydroacyl-[acyl-carrier protein] <=> Acyl-[acyl-carrier protein]. Acyl-[acyl-carrier protein] + NAD+ <=> trans-2,3-Dehydroacyl-[acyl-carrier protein] + NADH + H+ (R01403, EC 1.3.1.9). Catalysed by enoyl-[acyl-carrier protein] reductase I: A6B44_02425.
trans-2,3-Dehydroacyl-[acyl-carrier protein] <=> Acyl-[acyl-carrier protein]. Acyl-[acyl-carrier protein] + NADP+ <=> trans-2,3-Dehydroacyl-[acyl-carrier protein] + NADPH + H+ (R01404, EC 1.3.1.10). Catalysed by enoyl-[acyl-carrier protein] reductase I: A6B44_02425.
Hexadecanoyl-[acp] + Malonyl-[acyl-carrier protein] => 3-Oxostearoyl-[acp]. Hexadecanoyl-[acp] + Malonyl-[acyl-carrier protein] <=> 3-Oxostearoyl-[acp] + Acyl-carrier protein + CO2 (R07762, EC 2.3.1.41). Catalysed by 3-oxoacyl-[acyl-carrier-protein] synthase I: A6B44_07030.
3-Oxostearoyl-[acp] <=> (3R)-3-Hydroxyoctadecanoyl-[acyl-carrier protein]. 3-Oxostearoyl-[acp] + NADPH + H+ <=> (3R)-3-Hydroxyoctadecanoyl-[acyl-carrier protein] + NADP+ (R07763, EC 1.1.1.100). Catalysed by 3-oxoacyl-[acyl-carrier protein] reductase: fabG.
(3R)-3-Hydroxyoctadecanoyl-[acyl-carrier protein] <=> (2E)-Octadecenoyl-[acp]. (3R)-3-Hydroxyoctadecanoyl-[acyl-carrier protein] <=> (2E)-Octadecenoyl-[acp] + H2O (R07764, EC 2.3.1.-, 4.2.1.-). Catalysed by 3-hydroxyacyl-[acyl-carrier-protein] dehydratase: A6B44_06125.
(2E)-Octadecenoyl-[acp] <=> Octadecanoyl-[acyl-carrier protein]. (2E)-Octadecenoyl-[acp] + NADH + H+ <=> Octadecanoyl-[acyl-carrier protein] + NAD+ (R07765, EC 1.3.1.9). Catalysed by enoyl-[acyl-carrier protein] reductase I: A6B44_02425.
trans-Dec-2-enoyl-[acp] <=> cis-Dec-3-enoyl-[acp] (R07639, EC 5.3.3.14). Catalysed by 3-hydroxyacyl-[acyl-carrier protein] dehydratase / trans-2-decenoyl-[acyl-carrier protein] isomerase: A6B44_08595.
Long-chain fatty acid => Long-chain acyl-CoA. ATP + Long-chain fatty acid + CoA <=> AMP + Diphosphate + Long-chain acyl-CoA (R00390, EC 6.2.1.3). Catalysed by long-chain-fatty-acid---CoA ligase: A6B44_03210, A6B44_08725.

Other genes on the map
A6B44_08700: acyl carrier protein [K02078]

Name of this pathway: Fatty acid biosynthesis - Phocoenobacter skyensis
KEGG pathway psky00061
Class: Metabolism > Lipid metabolism

Modules complete in this genome
beta-Oxidation, acyl-CoA synthesis (M00086)
Fatty acid biosynthesis, initiation (M00082)
Fatty acid biosynthesis, elongation (M00083)
